Glycolysis / Gluconeogenesis - Pseudomonas oryzihabitans PRS08-11306
KEGG pathway ppsl00010
Organism: Pseudomonas oryzihabitans PRS08-11306 (Prokaryotes > Bacteria > other Gammaproteobacteria > Pseudomonas)
Genes are placed on KEGG's reference pathway by orthology. The organism may not use every step.
Class: Metabolism > Carbohydrate metabolism

Gluconeogenesis, oxaloacetate => fructose-6P (module M00003, complete in this genome):
1. Oxaloacetate => Phosphoenolpyruvate. ATP + Oxaloacetate <=> ADP + Phosphoenolpyruvate + CO2 (R00341, EC 4.1.1.49). Catalysed by phosphoenolpyruvate carboxykinase (ATP): BJP27_12130.
2. Phosphoenolpyruvate <=> 2-Phospho-D-glycerate. 2-Phospho-D-glycerate <=> Phosphoenolpyruvate + H2O (R00658, EC 4.2.1.11). Catalysed by enolase 1/2/3: BJP27_20965.
3. 2-Phospho-D-glycerate <=> 3-Phospho-D-glycerate (R01518, EC 5.4.2.11). Catalysed by 2,3-bisphosphoglycerate-dependent phosphoglycerate mutase: gpmA (BJP27_15345).
4. 3-Phospho-D-glycerate <=> 3-Phospho-D-glyceroyl phosphate. ATP + 3-Phospho-D-glycerate <=> ADP + 3-Phospho-D-glyceroyl phosphate (R01512, EC 2.7.2.3). Catalysed by phosphoglycerate kinase: BJP27_12315.
5. 3-Phospho-D-glyceroyl phosphate <=> D-Glyceraldehyde 3-phosphate. D-Glyceraldehyde 3-phosphate + Orthophosphate + NAD+ <=> 3-Phospho-D-glyceroyl phosphate + NADH + H+ (R01061, EC 1.2.1.12). Catalysed by glyceraldehyde 3-phosphate dehydrogenase (phosphorylating): BJP27_03755, BJP27_08235.
6. D-Glyceraldehyde 3-phosphate <=> Glycerone phosphate (R01015, EC 5.3.1.1). Catalysed by triosephosphate isomerase (TIM): BJP27_16580.
7. Glycerone phosphate + D-Glyceraldehyde 3-phosphate <=> D-Fructose 1,6-bisphosphate. D-Fructose 1,6-bisphosphate <=> Glycerone phosphate + D-Glyceraldehyde 3-phosphate (R01068, EC 4.1.2.13). Catalysed by fructose-bisphosphate aldolase, class II: BJP27_12300.
8. D-Fructose 1,6-bisphosphate => D-Fructose 6-phosphate. D-Fructose 1,6-bisphosphate + H2O <=> D-Fructose 6-phosphate + Orthophosphate (R00762, EC 3.1.3.11). Catalysed by fructose-1,6-bisphosphatase I: BJP27_08665.

Pyruvate oxidation, pyruvate => acetyl-CoA (module M00307, complete in this genome):
1. Pyruvate + Thiamin diphosphate => 2-(alpha-Hydroxyethyl)thiamine diphosphate. Pyruvate + Thiamin diphosphate <=> 2-(alpha-Hydroxyethyl)thiamine diphosphate + CO2 (R00014, EC 1.2.4.1). Catalysed by pyruvate dehydrogenase E1 component: BJP27_18905.
2. 2-(alpha-Hydroxyethyl)thiamine diphosphate + Enzyme N6-(lipoyl)lysine <=> [Dihydrolipoyllysine-residue acetyltransferase] S-acetyldihydrolipoyllysine + Thiamin diphosphate (R03270, EC 1.2.4.1). Catalysed by pyruvate dehydrogenase E1 component: BJP27_18905.
3. [Dihydrolipoyllysine-residue acetyltransferase] S-acetyldihydrolipoyllysine <=> Acetyl-CoA + Enzyme N6-(dihydrolipoyl)lysine. Acetyl-CoA + Enzyme N6-(dihydrolipoyl)lysine <=> CoA + [Dihydrolipoyllysine-residue acetyltransferase] S-acetyldihydrolipoyllysine (R02569, EC 2.3.1.12). Catalysed by pyruvate dehydrogenase E2 component (dihydrolipoyllysine-residue acetyltransferase): BJP27_03305, BJP27_18900.
* Alternative to steps 1-3: Pyruvate => Acetyl-CoA. Pyruvate + CoA + NAD+ <=> Acetyl-CoA + CO2 + NADH + H+ (R00209, EC 1.2.1.104). Catalysed by pyruvate dehydrogenase E1 component: BJP27_18905; dihydrolipoyl dehydrogenase: BJP27_00265, BJP27_10185, BJP27_21790; pyruvate dehydrogenase E2 component (dihydrolipoyllysine-residue acetyltransferase): BJP27_03305, BJP27_18900.
4. Enzyme N6-(dihydrolipoyl)lysine <=> Enzyme N6-(lipoyl)lysine. Enzyme N6-(dihydrolipoyl)lysine + NAD+ <=> Enzyme N6-(lipoyl)lysine + NADH + H+ (R07618, EC 1.8.1.4). Catalysed by dihydrolipoyl dehydrogenase: BJP27_00265, BJP27_10185, BJP27_21790.

Glycolysis (Embden-Meyerhof pathway), glucose => pyruvate (module M00001, partly present):
1. alpha-D-Glucose => alpha-D-Glucose 6-phosphate. ATP + alpha-D-Glucose <=> ADP + alpha-D-Glucose 6-phosphate (R01786, EC 2.7.1.2). Catalysed by glucokinase: BJP27_03745.
2. alpha-D-Glucose 6-phosphate <=> D-Fructose 6-phosphate (R13199, EC 5.3.1.9). Catalysed by glucose-6-phosphate isomerase: BJP27_16305; transaldolase / glucose-6-phosphate isomerase: BJP27_06595.
3. D-Fructose 6-phosphate => D-Fructose 1,6-bisphosphate. Reaction R00756 or R05805. No gene is listed for this step.
4. D-Fructose 1,6-bisphosphate <=> Glycerone phosphate + D-Glyceraldehyde 3-phosphate. Reaction R01068 (BJP27_12300), as in step 7 of module M00003.
5. Glycerone phosphate <=> D-Glyceraldehyde 3-phosphate. Reaction R01015 (BJP27_16580), as in step 6 of module M00003.
6. D-Glyceraldehyde 3-phosphate <=> 3-Phospho-D-glyceroyl phosphate. Reaction R01061 (BJP27_03755, BJP27_08235), as in step 5 of module M00003.
7. 3-Phospho-D-glyceroyl phosphate <=> 3-Phospho-D-glycerate. Reaction R01512 (BJP27_12315), as in step 4 of module M00003.
8. 3-Phospho-D-glycerate <=> 2-Phospho-D-glycerate. Reaction R01518 (gpmA), as in step 3 of module M00003.
9. 2-Phospho-D-glycerate <=> Phosphoenolpyruvate. Reaction R00658 (BJP27_20965), as in step 2 of module M00003.
10. Phosphoenolpyruvate => Pyruvate. ATP + Pyruvate <=> ADP + Phosphoenolpyruvate (R00200, EC 2.7.1.40). Catalysed by pyruvate kinase: BJP27_08790.

Further reactions:
* alpha-D-Glucose <=> beta-D-Glucose (R01602, EC 5.1.3.3). Catalysed by aldose 1-epimerase: BJP27_07245.
* beta-D-Glucose => beta-D-Glucose 6-phosphate. ATP + beta-D-Glucose <=> ADP + beta-D-Glucose 6-phosphate (R01600, EC 2.7.1.2). Catalysed by glucokinase: BJP27_03745.
* alpha-D-Glucose 6-phosphate <=> beta-D-Glucose 6-phosphate (R02739, EC 5.1.3.15, 5.3.1.9). Catalysed by glucose-6-phosphate 1-epimerase: BJP27_14495; glucose-6-phosphate isomerase: BJP27_16305; transaldolase / glucose-6-phosphate isomerase: BJP27_06595.
* alpha-D-Glucose 6-phosphate <=> beta-D-Fructose 6-phosphate (R02740, EC 5.3.1.9). Catalysed by glucose-6-phosphate isomerase: BJP27_16305; transaldolase / glucose-6-phosphate isomerase: BJP27_06595.
* Pyruvate <=> Phosphoenolpyruvate. ATP + Pyruvate + H2O <=> AMP + Phosphoenolpyruvate + Orthophosphate (R00199, EC 2.7.9.2). Catalysed by pyruvate, water dikinase: BJP27_21725.
* Acetate => Acetyl-CoA. ATP + Acetate + CoA <=> AMP + Diphosphate + Acetyl-CoA (R00235, EC 6.2.1.1). Catalysed by acetyl-CoA synthetase: BJP27_00330, BJP27_16300, BJP27_20415, BJP27_22260.
* Acetaldehyde <=> Acetate. Acetaldehyde + NAD+ + H2O <=> Acetate + NADH + H+ (R00710, EC 1.2.1.3). Catalysed by aldehyde dehydrogenase (NAD+): BJP27_01725, BJP27_04150, BJP27_11370.
* Acetaldehyde <=> Acetate. Acetaldehyde + NADP+ + H2O <=> Acetate + NADPH + H+ (R00711, EC 1.2.1.-). Catalysed by aldehyde dehydrogenase: BJP27_11690.
* Ethanol <=> Acetaldehyde. Ethanol + NADP+ <=> Acetaldehyde + NADPH + H+ (R00746, EC 1.1.1.2). Catalysed by alcohol dehydrogenase (NADP+): BJP27_07830.
* Ethanol <=> Acetaldehyde. Ethanol + NAD+ <=> Acetaldehyde + NADH + H+ (R00754, EC 1.1.1.1). Catalysed by alcohol dehydrogenase: BJP27_10270; S-(hydroxymethyl)glutathione dehydrogenase / alcohol dehydrogenase: BJP27_20990; alcohol dehydrogenase, propanol-preferring: BJP27_11695.
* D-Glucose 1-phosphate <=> alpha-D-Glucose 6-phosphate (R00959, EC 5.4.2.2). Catalysed by phosphoglucomutase: BJP27_19985; phosphomannomutase / phosphoglucomutase: BJP27_14690.
* Ethanol => Acetaldehyde. Ethanol + Ubiquinone <=> Acetaldehyde + Ubiquinol (R09479, EC 1.1.5.5). Catalysed by alcohol dehydrogenase (quinone), cytochrome c subunit: BJP27_15385.

Modules complete in this genome:
* Glycolysis, core module involving three-carbon compounds (M00002)
* Gluconeogenesis, oxaloacetate => fructose-6P (M00003)
* Pyruvate oxidation, pyruvate => acetyl-CoA (M00307)
